# 897842 targets

Organism: Arabidopsis lyrata
Source: PlantRegMap
Method: promoter scan with the factor's binding motif, no further support

Genes with the motif in their promoter (437):
916596 887411 918742 496492 482910 912924 470149 472567 495363 343998 916272 900409 929930 470642 356437 947898 486090 900473 907121 948205 480602 926322 358793 491627 333426
907557 950814 949517 334744 919306 477988 949594 921631 495514 486488 476614 949296 471564 900434 494088 472658 482642 892007 949917 926146 942664 901845 489120 887609 891591
896241 893620 331445 470916 311310 931281 491097 949229 483882 488195 894136 914878 485507 947182 481907 925747 490960 921414 894085 491959 913935 489855 474140 892225 900410
931109 494336 935146 895016 906054 949805 921837 891768 892706 891101 478455 906300 934753 896876 929120 903887 912582 932271 316181 482458 483764 943577 493405 951560 479417
942850 948948 909279 479415 476134 936783 951957 943901 484555 333388 324296 939096 471331 906549 923104 490732 891028 947330 926282 490550 487853 938606 494592 948844 936693
483726 332580 475260 328542 933115 939499 942732 891917 934167 472494 493404 312744 338371 476812 933543 497341 488648 939125 914269 489009 891291 949463 952098 471266 899744
485372 939681 486202 920290 483556 922379 950022 493822 921026 921416 333785 918982 476801 933503 912906 890869 492126 887424 474774 897256 497083 354228 907104 939822 319208
921800 484968 472484 951224 933612 934754 901286 923753 936809 471749 939422 339695 474702 931606 315087 921296 471074 472257 921722 486344 908135 917590 317933 332964 322360
947314 484738 947001 344050 478066 479215 481656 482441 937728 949937 940554 355262 948062 952615 890953 923376 471988 931960 931557 493247 486557 324763 481721 344590 483727
944670 952413 314947 892173 905294 481923 345494 488437 482773 891372 492663 486620 488220 476459 897000 936835 482896 916106 354795 945872 915963 933925 942557 474734 922624
495669 331490 316714 495582 351631 356600 927010 897210 899187 927231 934819 333932 919553 893998 321210 480796 917093 347431 488911 317726 943798 933611 900412 912501 896857
478629 899415 903774 317521 315925 495100 357577 334119 486805 942086 477705 902574 930973 897462 322272 891275 894888 497460 908302 474990 916358 480999 897276 490313 497166
491628 311505 938905 921261 487543 484471 495218 472250 929230 892672 948440 925909 480508 905397 473896 923752 478296 487367 894849 935178 478404 939414 496535 478305 471404
888769 947750 486243 937406 491981 900077 934242 493009 491487 894896 945524 329503 896228 471348 929757 484930 920848 490156 939415 918832 935495 496549 497217 474123 919978
472551 331043 894395 494424 932059 926872 326101 347079 483871 906773 894018 487256 935858 938199 936302 923041 491956 495046 473681 482477 931906 472167 926700 325669 924067
901769 942207 910676 903003 478155 472549 887923 933109 485312 938496 494329 496533 891433 935521 927688 934788 491509 919589 924288 927404 940704 485533 943752 923388 933640
915653 908052 492125 929111 920143 913492 470895 484260 929257 929696 911648 494876 355248 893401 925045 923090 944125 334015 485217 470760 488650 496027 496148 477504 906983
945124 927738 905653 899750 932560 899056 929969 473949 930671 923551 952533 333453
